# Protein modification > phosphorylation > CAMK protein kinase superfamily > SNF1-related SnRK1 kinase complex > regulatory subunit betagamma

Organism: Manihot esculenta
Source: MapMan bin assignment (MapMan store resource 540)

Genes assigned to this bin (4):
- LOC110622734 (sucrose nonfermenting 4-like protein)
- LOC110620939 (sucrose nonfermenting 4-like protein)
- LOC110601756 (sucrose nonfermenting 4-like protein)
- LOC110611840 (sucrose nonfermenting 4-like protein)

Identifier: 18.4.5.1.4
Parent bin: Protein modification > phosphorylation > CAMK protein kinase superfamily > SNF1-related SnRK1 kinase complex
